Transport in Lactobacillus pantheris DSM 15945 JCM 12539 NBRC 106106
Subsystem of EMBL GEMs Lactobacillus pantheris DSM 15945 JCM 12539 NBRC 106106, a genome-scale metabolic model of Lactobacillus pantheris DSM 15945 JCM 12539 NBRC 106106. It holds 50 reactions and 22 genes.
The model file names no subsystems; reactions are grouped by the subsystem or pathway that their identifiers have in BiGG, VMH, KEGG or MetaCyc, so a group may be only a fragment of its pathway.

reaction | equation | compartment | EC | gene rule | PMID
2HXMPt6: 2  hydroxymethyl phenol transport inout via proton symport | H+ [extracellular space] + 2 Hydroxymethyl phenol [extracellular space] <=> H+ [cytosol] + 2 Hydroxymethyl phenol [cytosol] | several | - | - | -
ABTt_1: L arabinitol transport via passive diffusion | L Arabinitol [extracellular space] <=> L Arabinitol [cytosol] | several | - | - | -
ADNt2: Adenosine transport in via proton symport | Adenosine [extracellular space] + H+ [extracellular space] => Adenosine [cytosol] + H+ [cytosol] | several | - | - | -
ARBTpts: Arbutin transport via PEPPyr PTS | Phosphoenolpyruvate [cytosol] + Arbutin [extracellular space] => Arbutin 6-phosphate [cytosol] + Pyruvate [cytosol] | several | - | - | -
CD2abc1: Cadmium transport out via ABC system | ATP [cytosol] + Cadmium [cytosol] + H2O [cytosol] => ADP [cytosol] + H+ [cytosol] + Phosphate [cytosol] + Cadmium [extracellular space] | several | 3.6.3.46 | WP_054649502.1 | -
CELLBpts_1: Cellobiose transport via PEP:Pyr PTS | Phosphoenolpyruvate [cytosol] + Cellobiose [extracellular space] => Pyruvate [periplasm] + 6pgg c [cytosol] | several | - | WP_054649538.1 | -
CITRt2r: Citrulline reversible transport via proton symport | H+ [extracellular space] + L-Citrulline [extracellular space] <=> L-Citrulline [cytosol] + H+ [cytosol] | several | - | - | -
CITt13: Citrate transport in via Co complex | Citrate [extracellular space] + Co2+ [extracellular space] + H+ [extracellular space] => Citrate [cytosol] + Co2+ [cytosol] + H+ [cytosol] | several | - | - | -
CITt14: Citrate transport in via Ca complex | Calcium [extracellular space] + Citrate [extracellular space] + H+ [extracellular space] => Calcium [cytosol] + Citrate [cytosol] + H+ [cytosol] | several | - | - | -
CLt3r_2: Chloride transport via proton antiport (2:1) (periplasm) | H+ [cytosol] + 2 Chloride [extracellular space] <=> 2 Chloride [cytosol] + H+ [extracellular space] | several | - | - | -
COAt | Coenzyme A [extracellular space] <=> Coenzyme A [cytosol] | several | - | - | -
CSNt2: Cytosine transport in via proton symport | Cytosine [extracellular space] + H+ [extracellular space] => Cytosine [cytosol] + H+ [cytosol] | several | - | WP_054650975.1 | -
Cut1: Copper export via ATPase | ATP [cytosol] + Cu2+ [cytosol] + H2O [cytosol] => ADP [cytosol] + H+ [cytosol] + Phosphate [cytosol] + Cu2+ [extracellular space] | several | 3.6.3.4 | WP_054649502.1 | -
DALAt2r: D-alanine transport via proton symport | D-Alanine [extracellular space] + H+ [extracellular space] <=> D-Alanine [cytosol] + H+ [cytosol] | several | - | WP_054650442.1 or WP_054651047.1 | -
DDCAt2pp: Dodecanoate transport via proton symport | Dodecanoate (n-C12:0) [periplasm] + H+ [periplasm] => Dodecanoate (n-C12:0) [cytosol] + H+ [cytosol] | several | - | - | -
DIPEPabc15: Dipeptide transport via ABC system  cgly | ATP [cytosol] + H2O [cytosol] + Cys-Gly [extracellular space] => ADP [cytosol] + Cys-Gly [cytosol] + H+ [cytosol] + Phosphate [cytosol] | several | - | WP_054648580.1 and WP_054649424.1 and WP_054649426.1 and WP_082405356.1 | -
DSERt2: D-serine transport via proton symport | H+ [extracellular space] + D-Serine [extracellular space] <=> H+ [cytosol] + D-Serine [cytosol] | several | - | WP_054650442.1 or WP_054651047.1 | -
FE2abc: Iron (II) transport via ABC system | ATP [cytosol] + H2O [cytosol] + Fe2+ [extracellular space] => ADP [cytosol] + Fe2+ [cytosol] + H+ [cytosol] + Phosphate [cytosol] | several | - | WP_054650874.1 | -
FE3t: Ferric iron uptake, plasma membrane | Fe3+ [extracellular space] => Fe3+ [cytosol] | several | - | - | -
FOLt: Folate transport via proton simport | H+ [extracellular space] + Folate [extracellular space] <=> H+ [cytosol] + Folate [cytosol] | several | - | - | -
GLCNt2ir: D gluconate transport via proton symport | H+ [extracellular space] + D Gluconate [extracellular space] => H+ [cytosol] + D Gluconate [cytosol] | several | - | - | -
GLCNt2r: D-gluconate transport via proton symport, reversible | D-Gluconate [extracellular space] + H+ [extracellular space] <=> D-Gluconate [cytosol] + H+ [cytosol] | several | - | WP_054650356.1 | -
GLUabc: L-glutamate transport via ABC system | ATP [cytosol] + H2O [cytosol] + L-Glutamate [extracellular space] => ADP [cytosol] + L-Glutamate [cytosol] + H+ [cytosol] + Phosphate [cytosol] | several | 3.6.3.21 | WP_054649638.1 and WP_054650519.1 | -
GLYCt1: Glycerol transport via uniport (facilitated diffusion) | Glycerol [extracellular space] => Glycerol [cytosol] | several | - | WP_082405436.1 | -
HDCAt2pp: Hexadecanoate transport via proton symport | H+ [periplasm] + Hexadecanoate (n-C16:0) [periplasm] => H+ [cytosol] + Hexadecanoate (n-C16:0) [cytosol] | several | - | - | -
HISt2r: L histidine reversible transport via proton symport | H+ [extracellular space] + L-Histidine [extracellular space] <=> H+ [cytosol] + L-Histidine [cytosol] | several | - | WP_054651041.1 | -
HQNt6: Hydroquinone transport inout via proton symport | H+ [extracellular space] + Hydroquinone [extracellular space] <=> H+ [cytosol] + Hydroquinone [cytosol] | several | - | - | -
ID3ACALDt: Indoleacetaldehyde transport  extracellular | Indole 3 acetaldehyde [cytosol] <=> Indole 3 acetaldehyde [extracellular space] | several | - | - | -
ILEt2r: L isoleucine reversible transport via proton symport | H+ [extracellular space] + L-Isoleucine [extracellular space] <=> H+ [cytosol] + L-Isoleucine [cytosol] | several | - | - | -
ISTNTabc: Isethionate transport via ABC system | ATP [cytosol] + H2O [cytosol] + Isethionate [extracellular space] => ADP [cytosol] + H+ [cytosol] + Phosphate [cytosol] + Isethionate [cytosol] | several | - | - | -
Kt1: Potassium transport via uniport (facilitated diffusion) | Potassium [extracellular space] => Potassium [cytosol] | several | - | - | -
LACpts: Lactose transport via PEP:Pyr PTS | Phosphoenolpyruvate [cytosol] + Lactose [extracellular space] => Pyruvate [cytosol] + Lactose-6-phosphate [cytosol] | several | - | - | -
LEUt2r: L leucine reversible transport via proton symport | H+ [extracellular space] + L-Leucine [extracellular space] <=> H+ [cytosol] + L-Leucine [cytosol] | several | - | - | -
MANpts: D-mannose transport via PEP:Pyr PTS | Phosphoenolpyruvate [cytosol] + D-Mannose [extracellular space] => D-Mannose 6-phosphate [cytosol] + Pyruvate [cytosol] | several | - | WP_054650393.1 | -
METabc: L-methionine transport via ABC system | ATP [cytosol] + H2O [cytosol] + L-Methionine [extracellular space] => ADP [cytosol] + H+ [cytosol] + L-Methionine [cytosol] + Phosphate [cytosol] | several | - | WP_054649004.1 and WP_054649529.1 and WP_082405291.1 | -
MG2abc: Magnesium transport via ABC system | ATP [cytosol] + H2O [cytosol] + Magnesium [extracellular space] => ADP [cytosol] + H+ [cytosol] + Magnesium [cytosol] + Phosphate [cytosol] | several | 3.6.3.2 | WP_054648586.1 | -
MNt2: Manganese transport in via proton symport | H+ [extracellular space] + Mn2+ [extracellular space] => H+ [cytosol] + Mn2+ [cytosol] | several | - | - | -
MSO3abc: Methanesulfonate transport via ABC system | ATP [cytosol] + H2O [cytosol] + Methanesulfonate [extracellular space] => ADP [cytosol] + H+ [cytosol] + Methanesulfonate [cytosol] + Phosphate [cytosol] | several | - | - | -
OCDCAt2pp: Octadecanoate transport via proton symport | H+ [periplasm] + Octadecanoate (n-C18:0) [periplasm] => H+ [cytosol] + Octadecanoate (n-C18:0) [cytosol] | several | - | - | -
OCDCEAt2pp: Octadecenoate transport via proton symport | H+ [periplasm] + Octadecenoate (n-C18:1) [periplasm] => H+ [cytosol] + Octadecenoate (n-C18:1) [cytosol] | several | - | - | -
PDIMAT: Pdima translocase | Phthiocerol dimycocerosate A (Mtb) [cytosol] => Phthiocerol dimycocerosate A (Mtb) [extracellular space] | several | - | - | -
PIabc: Phosphate transport via ABC system | ATP [cytosol] + H2O [cytosol] + Phosphate [extracellular space] => ADP [cytosol] + H+ [cytosol] + 2 Phosphate [cytosol] | several | 3.6.3.27 | WP_054649682.1 | -
RIBFLVt2: Riboflavin transport in via proton symport | H+ [extracellular space] + Riboflavin [extracellular space] => H+ [cytosol] + Riboflavin [cytosol] | several | - | WP_054649856.1 | -
SERt2r: L serine reversible transport via proton symport | H+ [extracellular space] + L-Serine [extracellular space] <=> H+ [cytosol] + L-Serine [cytosol] | several | - | WP_054650442.1 or WP_054651047.1 | -
SO4t2: Sulfate transport in via proton symport | H+ [extracellular space] + Sulfate [extracellular space] => H+ [cytosol] + Sulfate [cytosol] | several | - | - | -
St: Sulfur diffusion | Sulfur [extracellular space] <=> Sulfur [cytosol] | several | - | none (spontaneous) | -
TMPt6: TMP transport inout via proton symport | H+ [extracellular space] + Tmp [extracellular space] <=> H+ [cytosol] + Tmp [cytosol] | several | - | - | -
TTDCAt2pp: Tetradecanoate transport via proton symport | H+ [periplasm] + Tetradecanoate (n-C14:0) [periplasm] => H+ [cytosol] + Tetradecanoate (n-C14:0) [cytosol] | several | - | - | -
TYRt2r: L tyrosine reversible transport via proton symport | H+ [extracellular space] + L-Tyrosine [extracellular space] <=> H+ [cytosol] + L-Tyrosine [cytosol] | several | - | - | -
VALt2r: L valine reversible transport via proton symport | H+ [extracellular space] + L-Valine [extracellular space] <=> H+ [cytosol] + L-Valine [cytosol] | several | - | - | -